Organism: Deinococcus psychrotolerans. Proteins placed by automatic annotation (unreviewed entries).

Sub-pathway: (S)-dihydroorotate from bicarbonate
Step 1 of 3: carbamoyl-phosphate synthase (glutamine-hydrolyzing) (EC 6.3.5.5); glutaminase (EC 3.5.1.2). Genes: carA (EHF33_01205, A0A3G8YJC6)
  hydrogencarbonate + L-glutamine + 2 ATP + H2O = carbamoyl phosphate + L-glutamate + 2 ADP + phosphate + 2 H(+) [RHEA:18633]
  L-glutamine + H2O = L-glutamate + NH4(+) [RHEA:15889]
Step 1 of 3: carbamoyl-phosphate synthase (glutamine-hydrolyzing) (EC 6.3.5.5); carbamoyl-phosphate synthase (ammonia) (EC 6.3.4.16). Genes: carB (EHF33_00760, A0A3G8YK85)
  hydrogencarbonate + L-glutamine + 2 ATP + H2O = carbamoyl phosphate + L-glutamate + 2 ADP + phosphate + 2 H(+) [RHEA:18633]
  hydrogencarbonate + NH4(+) + 2 ATP = carbamoyl phosphate + 2 ADP + phosphate + 2 H(+) [RHEA:18029]
Step 2 of 3: aspartate carbamoyltransferase (EC 2.1.3.2). Genes: pyrB (EHF33_08460, A0A3G8YCY0)
  carbamoyl phosphate + L-aspartate = N-carbamoyl-L-aspartate + phosphate + H(+) [RHEA:20013]
Step 3 of 3: dihydroorotase (EC 3.5.2.3). Genes: pyrC (EHF33_08465, A0A3G8YJU0)
  (S)-dihydroorotate + H2O = N-carbamoyl-L-aspartate + H(+) [RHEA:24296]

Sub-pathway: orotate from (S)-dihydroorotate (quinone route)
Step 1 of 1: dihydroorotate dehydrogenase (quinone) (EC 1.3.5.2). Genes: pyrD (EHF33_01675, A0A3G8YGE2)
  (S)-dihydroorotate + a quinone = orotate + a quinol [RHEA:30187]

Sub-pathway: UMP from orotate
Step 1 of 2: orotate phosphoribosyltransferase (EC 2.4.2.10). Genes: pyrE (EHF33_07380, A0A3G8YEK8)
  orotidine 5'-phosphate + diphosphate = orotate + 5-phospho-alpha-D-ribose 1-diphosphate [RHEA:10380]
Step 2 of 2: orotidine-5'-phosphate decarboxylase (EC 4.1.1.23). Genes: pyrF (EHF33_07480, A0A3G8YC80)
  orotidine 5'-phosphate + H(+) = UMP + CO2 [RHEA:11596]

Pathway: UMP biosynthesis via de novo pathway (pyrimidine metabolism) in Deinococcus psychrotolerans.
